712710.42 (emmamglass/ProbioticsAndWomensHealth): Valine, leucine and isoleucine biosynthesis
Organism: Tannerella serpentiformis
17 reactions and 9 genes.
The model file names no subsystems; reactions are grouped by the subsystem or pathway that their identifiers have in BiGG, VMH, KEGG or MetaCyc, so a group may be only a fragment of its pathway.
Gene identifiers with a prefix, such as toh:BCB71_00495, appear to be sequence matches in KEGG and can belong to other species.

1. (S)-2-acetolactate pyruvate-lyase (carboxylating) (rxn30334_c), EC 2.2.1.6, 4.1.3.18
   2 Pyruvate + H+ -> CO2 + (2S)-2-hydroxy-2-methyl-3-oxobutanoate  (cytosol)
   Genes: toh:BCB71_00495 or toh:BCB71_00500

2. (R)-2,3-Dihydroxy-3-methylbutanoate:NADP+ oxidoreductase (isomerizing) (rxn35351_c), EC 1.1.1.86
   NADPH + H+ + (2S)-2-hydroxy-2-methyl-3-oxobutanoate <-> NADP + (2R)-2,3-dihydroxy-3-methylbutanoate  (cytosol)
   Genes: toh:BCB71_00485

3. (R)-2,3-Dihydroxy-3-methylbutanoate hydro-lyase (rxn35527_c), EC 4.2.1.9
   (2R)-2,3-dihydroxy-3-methylbutanoate -> 3-Methyl-2-oxobutanoate + H2O  (cytosol)
   Genes: toh:BCB71_00505

4. 2-Isopropylmalate Synthase (rxn30151_c), EC 2.3.3.13, 4.1.3.12
   H2O + Acetyl-CoA + 3-Methyl-2-oxobutanoate -> CoA + H+ + 2-Isopropylmalate  (cytosol)
   Genes: toh:BCB71_00480

5. Isopropylmalate Isomerase (rxn27543_c), EC 4.2.1.33
   2-Isopropylmalate <-> H2O + 2-Isopropylmaleate  (cytosol)
   Genes: toh:BCB71_00470 or toh:BCB71_00475

6. Isopropylmalate Isomerase (rxn33015_c), EC 4.2.1.33
   3-Isopropylmalate <-> 2-Isopropylmaleate + H2O  (cytosol)
   Genes: toh:BCB71_00470 or toh:BCB71_00475

7. (S)-2-Acetolactate methylmutase (rxn32500_c), EC 1.1.1.86, 5.4.99.3
   (2S)-2-hydroxy-2-methyl-3-oxobutanoate <-> 2-Oxo-3-hydroxyisovalerate  (cytosol)
   Genes: toh:BCB71_00485

8. (R)-2,3-Dihydroxy-3-methylbutanoate:NADP+ oxidoreductase (rxn31783_c), EC 1.1.1.86
   NADP + 2,3-Dihydroxy-isovalerate <-> NADPH + H+ + 2-Oxo-3-hydroxyisovalerate  (cytosol)
   Genes: toh:BCB71_00485

9. (R)-citramalate synthase (rxn31994_c), EC 2.3.1.182
   H2O + Pyruvate + Acetyl-CoA -> D-Citramalate + CoA + H+  (cytosol)
   Genes: toh:BCB71_00465

10. (R)-2-Methylmalate Hydro-Lyase (rxn32196_c), EC 4.2.1.35
   D-Citramalate <-> H2O + Citraconate  (cytosol)
   Genes: toh:BCB71_00470 or toh:BCB71_00475

11. 2-methylmaleate hydratase (rxn33387_c)
   Citraconate + H2O <-> D-erythro-3-Methylmalate  (cytosol)
   Genes: toh:BCB71_00470 or toh:BCB71_00475

12. (2R,3S)-3-methylmalate:NAD+ oxidoreductase (rxn32091_c), EC 1.1.1.85
   NAD + D-erythro-3-Methylmalate -> NADH + CO2 + 2-Oxobutyrate  (cytosol)
   Genes: toh:BCB71_01240

13. Acetolactate Synthase (rxn27667_c), EC 2.2.1.6
   Pyruvate + H+ + 2-Oxobutyrate <-> CO2 + 2-Aceto-2-hydroxybutanoate  (cytosol)
   Genes: toh:BCB71_00495 or toh:BCB71_00500

14. (S)-2-Aceto-2-hydroxybutanoate:NADP+ oxidoreductase (isomerizing) (rxn32798_c), EC 1.1.1.86, 5.4.99.3
   2-Aceto-2-hydroxybutanoate <-> (R)-3-Hydroxy-3-methyl-2-oxopentanoate  (cytosol)
   Genes: toh:BCB71_00485

15. (R)-2,3-Dihydroxy-3-methylpentanoate:NADP+ oxidoreductase (rxn31982_c), EC 1.1.1.86
   NADP + 2,3-Dihydroxy-3-methylvalerate <-> NADPH + H+ + (R)-3-Hydroxy-3-methyl-2-oxopentanoate  (cytosol)
   Genes: toh:BCB71_00485

16. Dihydroxy-Acid Dehydratase (rxn27818_c), EC 4.2.1.9
   2,3-Dihydroxy-3-methylvalerate -> 3MOP + H2O  (cytosol)
   Genes: toh:BCB71_00505

17. (2R,3S)-3-isopropylmalate:NAD+ oxidoreductase (rxn37956_c), EC 1.1.1.85
   NAD + 3-Isopropylmalate <-> 2-isopropyl-3-oxosuccinate + NADH + H+  (cytosol)
   Genes: toh:BCB71_01240